Organism: Orycteropus afer afer. Proteins placed by automatic annotation (unreviewed entries).

Sub-pathway: L-seryl-tRNA(Sec) from L-serine and tRNA(Sec)
Step 1 of 1: serine--tRNA ligase (EC 6.1.1.11). Genes: SARS2 (A0A8B7B1H0)
  tRNA(Ser) + L-serine + ATP = L-seryl-tRNA(Ser) + AMP + diphosphate + H(+) [RHEA:12292]
  tRNA(Sec) + L-serine + ATP = L-seryl-tRNA(Sec) + AMP + diphosphate + H(+) [RHEA:42580]
Step 1 of 1: serine--tRNA ligase (EC 6.1.1.11). Genes: SARS1 (A0A8B7AJE6)
  tRNA(Sec) + L-serine + ATP = L-seryl-tRNA(Sec) + AMP + diphosphate + H(+) [RHEA:42580]
  tRNA(Ser) + L-serine + ATP = L-seryl-tRNA(Ser) + AMP + diphosphate + H(+) [RHEA:12292]

Sub-pathway: selenocysteinyl-tRNA(Sec) from L-seryl-tRNA(Sec) (archaeal/eukaryal route)
Step 2 of 2: O-phospho-L-seryl-tRNA(Sec):L-selenocysteinyl-tRNA synthase (EC 2.9.1.2). Genes: SEPSECS (A0A8B7AS13)
  O-phospho-L-seryl-tRNA(Sec) + selenophosphate + H2O = L-selenocysteinyl-tRNA(Sec) + 2 phosphate [RHEA:25041]

Pathway: selenocysteinyl-tRNA(Sec) biosynthesis (aminoacyl-trna biosynthesis) in Orycteropus afer afer.
